A KEGG organism pathway
Organism: Calothrix sp. NIES-2098 (Prokaryotes > Bacteria > Cyanobacteriota > Calothrix)
Genes are placed on KEGG's reference pathway by orthology. The organism may not use every step.

Reaction sequence 1:
Step 1: Acetyl-[acyl-carrier protein] + Malonyl-[acyl-carrier protein] => Acetoacetyl-[acp]. Acetyl-[acyl-carrier protein] + Malonyl-[acyl-carrier protein] <=> Acetoacetyl-[acp] + CO2 + Acyl-carrier protein (R04355, EC 2.3.1.179). Catalysed by 3-oxoacyl-[acyl-carrier-protein] synthase II: NIES2098_27060, NIES2098_64200.
Step 2: Acetoacetyl-[acp] <=> (3R)-3-Hydroxybutanoyl-[acyl-carrier protein]. (3R)-3-Hydroxybutanoyl-[acyl-carrier protein] + NADP+ <=> Acetoacetyl-[acp] + NADPH + H+ (R04533, EC 1.1.1.100). Catalysed by 3-oxoacyl-[acyl-carrier protein] reductase: NIES2098_32200, NIES2098_38010, fabG (NIES2098_63580), NIES2098_02880.
Step 3: (3R)-3-Hydroxybutanoyl-[acyl-carrier protein] <=> But-2-enoyl-[acyl-carrier protein]. (3R)-3-Hydroxybutanoyl-[acyl-carrier protein] <=> But-2-enoyl-[acyl-carrier protein] + H2O (R04428, EC 4.2.1.59). Catalysed by 3-hydroxyacyl-[acyl-carrier-protein] dehydratase: fabZ (NIES2098_20880).
Step 4: But-2-enoyl-[acyl-carrier protein] <=> Butyryl-[acp]. Butyryl-[acp] + NAD+ <=> But-2-enoyl-[acyl-carrier protein] + NADH + H+ (R04429, EC 1.3.1.9). Catalysed by enoyl-[acyl-carrier protein] reductase I: NIES2098_64050. Alternatively: Butyryl-[acp] + NADP+ <=> But-2-enoyl-[acyl-carrier protein] + NADPH + H+ (R04430, EC 1.3.1.10). Catalysed by enoyl-[acyl-carrier protein] reductase I: NIES2098_64050.
Step 5: Butyryl-[acp] + Malonyl-[acyl-carrier protein] => 3-Oxohexanoyl-[acp]. Butyryl-[acp] + Malonyl-[acyl-carrier protein] <=> 3-Oxohexanoyl-[acp] + CO2 + Acyl-carrier protein (R04952, EC 2.3.1.179). Catalysed by 3-oxoacyl-[acyl-carrier-protein] synthase II: NIES2098_27060, NIES2098_64200.
Step 6: 3-Oxohexanoyl-[acp] <=> (3R)-3-Hydroxyhexanoyl-[acyl-carrier protein]. (3R)-3-Hydroxyhexanoyl-[acyl-carrier protein] + NADP+ <=> 3-Oxohexanoyl-[acp] + NADPH + H+ (R04953, EC 1.1.1.100). Catalysed by 3-oxoacyl-[acyl-carrier protein] reductase: NIES2098_32200, NIES2098_38010, fabG, NIES2098_02880.
Step 7: (3R)-3-Hydroxyhexanoyl-[acyl-carrier protein] <=> trans-Hex-2-enoyl-[acp]. (3R)-3-Hydroxyhexanoyl-[acyl-carrier protein] <=> trans-Hex-2-enoyl-[acp] + H2O (R04954, EC 4.2.1.59). Catalysed by 3-hydroxyacyl-[acyl-carrier-protein] dehydratase: fabZ.
Step 8: trans-Hex-2-enoyl-[acp] <=> Hexanoyl-[acp]. Hexanoyl-[acp] + NAD+ <=> trans-Hex-2-enoyl-[acp] + NADH + H+ (R04955, EC 1.3.1.9). Catalysed by enoyl-[acyl-carrier protein] reductase I: NIES2098_64050. Alternatively: Hexanoyl-[acp] + NADP+ <=> trans-Hex-2-enoyl-[acp] + NADPH + H+ (R04956, EC 1.3.1.10). Catalysed by enoyl-[acyl-carrier protein] reductase I: NIES2098_64050.
Step 9: Hexanoyl-[acp] + Malonyl-[acyl-carrier protein] => 3-Oxooctanoyl-[acp]. Hexanoyl-[acp] + Malonyl-[acyl-carrier protein] <=> 3-Oxooctanoyl-[acp] + CO2 + Acyl-carrier protein (R04957, EC 2.3.1.179). Catalysed by 3-oxoacyl-[acyl-carrier-protein] synthase II: NIES2098_27060, NIES2098_64200.
Step 10: 3-Oxooctanoyl-[acp] <=> (3R)-3-Hydroxyoctanoyl-[acyl-carrier protein]. (3R)-3-Hydroxyoctanoyl-[acyl-carrier protein] + NADP+ <=> 3-Oxooctanoyl-[acp] + NADPH + H+ (R04536, EC 1.1.1.100). Catalysed by 3-oxoacyl-[acyl-carrier protein] reductase: NIES2098_32200, NIES2098_38010, fabG, NIES2098_02880.
Step 11: (3R)-3-Hydroxyoctanoyl-[acyl-carrier protein] <=> trans-Oct-2-enoyl-[acp]. (3R)-3-Hydroxyoctanoyl-[acyl-carrier protein] <=> trans-Oct-2-enoyl-[acp] + H2O (R04537, EC 4.2.1.59). Catalysed by 3-hydroxyacyl-[acyl-carrier-protein] dehydratase: fabZ.
Step 12: trans-Oct-2-enoyl-[acp] <=> Octanoyl-[acp]. Octanoyl-[acp] + NAD+ <=> trans-Oct-2-enoyl-[acp] + NADH + H+ (R04958, EC 1.3.1.9). Catalysed by enoyl-[acyl-carrier protein] reductase I: NIES2098_64050. Alternatively: Octanoyl-[acp] + NADP+ <=> trans-Oct-2-enoyl-[acp] + NADPH + H+ (R04959, EC 1.3.1.10). Catalysed by enoyl-[acyl-carrier protein] reductase I: NIES2098_64050.
Step 13: Octanoyl-[acp] + Malonyl-[acyl-carrier protein] => 3-Oxodecanoyl-[acp]. Octanoyl-[acp] + Malonyl-[acyl-carrier protein] <=> 3-Oxodecanoyl-[acp] + CO2 + Acyl-carrier protein (R04960, EC 2.3.1.179). Catalysed by 3-oxoacyl-[acyl-carrier-protein] synthase II: NIES2098_27060, NIES2098_64200.
Step 14: 3-Oxodecanoyl-[acp] <=> (3R)-3-Hydroxydecanoyl-[acyl-carrier protein]. (3R)-3-Hydroxydecanoyl-[acyl-carrier protein] + NADP+ <=> 3-Oxodecanoyl-[acp] + NADPH (R04534, EC 1.1.1.100). Catalysed by 3-oxoacyl-[acyl-carrier protein] reductase: NIES2098_32200, NIES2098_38010, fabG, NIES2098_02880.
Step 15: (3R)-3-Hydroxydecanoyl-[acyl-carrier protein] <=> trans-Dec-2-enoyl-[acp]. (3R)-3-Hydroxydecanoyl-[acyl-carrier protein] <=> trans-Dec-2-enoyl-[acp] + H2O (R04535, EC 4.2.1.59). Catalysed by 3-hydroxyacyl-[acyl-carrier-protein] dehydratase: fabZ.
Step 16: trans-Dec-2-enoyl-[acp] <=> Decanoyl-[acp]. Decanoyl-[acp] + NAD+ <=> trans-Dec-2-enoyl-[acp] + NADH + H+ (R04961, EC 1.3.1.9). Catalysed by enoyl-[acyl-carrier protein] reductase I: NIES2098_64050. Alternatively: Decanoyl-[acp] + NADP+ <=> trans-Dec-2-enoyl-[acp] + NADPH + H+ (R04962, EC 1.3.1.10). Catalysed by enoyl-[acyl-carrier protein] reductase I: NIES2098_64050.
Step 17: Decanoyl-[acp] + Malonyl-[acyl-carrier protein] => 3-Oxododecanoyl-[acp]. Decanoyl-[acp] + Malonyl-[acyl-carrier protein] <=> 3-Oxododecanoyl-[acp] + CO2 + Acyl-carrier protein (R04963, EC 2.3.1.179). Catalysed by 3-oxoacyl-[acyl-carrier-protein] synthase II: NIES2098_27060, NIES2098_64200.
Step 18: 3-Oxododecanoyl-[acp] <=> (3R)-3-Hydroxydodecanoyl-[acyl-carrier protein]. (3R)-3-Hydroxydodecanoyl-[acyl-carrier protein] + NADP+ <=> 3-Oxododecanoyl-[acp] + NADPH + H+ (R04964, EC 1.1.1.100). Catalysed by 3-oxoacyl-[acyl-carrier protein] reductase: NIES2098_32200, NIES2098_38010, fabG, NIES2098_02880.
Step 19: (3R)-3-Hydroxydodecanoyl-[acyl-carrier protein] <=> trans-Dodec-2-enoyl-[acp]. (3R)-3-Hydroxydodecanoyl-[acyl-carrier protein] <=> trans-Dodec-2-enoyl-[acp] + H2O (R04965, EC 4.2.1.59). Catalysed by 3-hydroxyacyl-[acyl-carrier-protein] dehydratase: fabZ.
Step 20: trans-Dodec-2-enoyl-[acp] <=> Dodecanoyl-[acyl-carrier protein]. Dodecanoyl-[acyl-carrier protein] + NAD+ <=> trans-Dodec-2-enoyl-[acp] + NADH + H+ (R04724, EC 1.3.1.9). Catalysed by enoyl-[acyl-carrier protein] reductase I: NIES2098_64050. Alternatively: Dodecanoyl-[acyl-carrier protein] + NADP+ <=> trans-Dodec-2-enoyl-[acp] + NADPH + H+ (R04725, EC 1.3.1.10). Catalysed by enoyl-[acyl-carrier protein] reductase I: NIES2098_64050.
Step 21: Dodecanoyl-[acyl-carrier protein] + Malonyl-[acyl-carrier protein] => 3-Oxotetradecanoyl-[acp]. Dodecanoyl-[acyl-carrier protein] + Malonyl-[acyl-carrier protein] <=> 3-Oxotetradecanoyl-[acp] + CO2 + Acyl-carrier protein (R04726, EC 2.3.1.179). Catalysed by 3-oxoacyl-[acyl-carrier-protein] synthase II: NIES2098_27060, NIES2098_64200.
Step 22: 3-Oxotetradecanoyl-[acp] <=> (3R)-3-Hydroxytetradecanoyl-[acyl-carrier protein]. (3R)-3-Hydroxytetradecanoyl-[acyl-carrier protein] + NADP+ <=> 3-Oxotetradecanoyl-[acp] + NADPH + H+ (R04566, EC 1.1.1.100). Catalysed by 3-oxoacyl-[acyl-carrier protein] reductase: NIES2098_32200, NIES2098_38010, fabG, NIES2098_02880.
Step 23: (3R)-3-Hydroxytetradecanoyl-[acyl-carrier protein] <=> trans-Tetradec-2-enoyl-[acp]. (3R)-3-Hydroxytetradecanoyl-[acyl-carrier protein] <=> trans-Tetradec-2-enoyl-[acp] + H2O (R04568, EC 4.2.1.59). Catalysed by 3-hydroxyacyl-[acyl-carrier-protein] dehydratase: fabZ.
Step 24: trans-Tetradec-2-enoyl-[acp] <=> Tetradecanoyl-[acp]. Tetradecanoyl-[acp] + NAD+ <=> trans-Tetradec-2-enoyl-[acp] + NADH + H+ (R04966, EC 1.3.1.9). Catalysed by enoyl-[acyl-carrier protein] reductase I: NIES2098_64050. Alternatively: Tetradecanoyl-[acp] + NADP+ <=> trans-Tetradec-2-enoyl-[acp] + NADPH + H+ (R04967, EC 1.3.1.10). Catalysed by enoyl-[acyl-carrier protein] reductase I: NIES2098_64050.
Step 25: Tetradecanoyl-[acp] + Malonyl-[acyl-carrier protein] => 3-Oxohexadecanoyl-[acp]. Tetradecanoyl-[acp] + Malonyl-[acyl-carrier protein] <=> 3-Oxohexadecanoyl-[acp] + CO2 + Acyl-carrier protein (R04968, EC 2.3.1.179). Catalysed by 3-oxoacyl-[acyl-carrier-protein] synthase II: NIES2098_27060, NIES2098_64200.
Step 26: 3-Oxohexadecanoyl-[acp] <=> (3R)-3-Hydroxypalmitoyl-[acyl-carrier protein]. (3R)-3-Hydroxypalmitoyl-[acyl-carrier protein] + NADP+ <=> 3-Oxohexadecanoyl-[acp] + NADPH + H+ (R04543, EC 1.1.1.100). Catalysed by 3-oxoacyl-[acyl-carrier protein] reductase: NIES2098_32200, NIES2098_38010, fabG, NIES2098_02880.
Step 27: (3R)-3-Hydroxypalmitoyl-[acyl-carrier protein] <=> trans-Hexadec-2-enoyl-[acp]. (3R)-3-Hydroxypalmitoyl-[acyl-carrier protein] <=> trans-Hexadec-2-enoyl-[acp] + H2O (R04544, EC 4.2.1.59). Catalysed by 3-hydroxyacyl-[acyl-carrier-protein] dehydratase: fabZ.
Step 28: trans-Hexadec-2-enoyl-[acp] <=> Hexadecanoyl-[acp]. Hexadecanoyl-[acp] + NAD+ <=> trans-Hexadec-2-enoyl-[acp] + NADH + H+ (R04969, EC 1.3.1.9). Catalysed by enoyl-[acyl-carrier protein] reductase I: NIES2098_64050. Alternatively: Hexadecanoyl-[acp] + NADP+ <=> trans-Hexadec-2-enoyl-[acp] + NADPH + H+ (R04970, EC 1.3.1.10). Catalysed by enoyl-[acyl-carrier protein] reductase I: NIES2098_64050.

Reaction sequence 2 (genes listed for only part of it):
Step 1: Acetyl-CoA <=> Malonyl-CoA. ATP + Acetyl-CoA + HCO3- <=> ADP + Orthophosphate + Malonyl-CoA (R00742, EC 6.4.1.2). Catalysed by acetyl-CoA carboxylase, biotin carboxylase subunit: NIES2098_59940; acetyl-CoA carboxylase carboxyl transferase subunit alpha: NIES2098_27740; acetyl-CoA carboxylase carboxyl transferase subunit beta: NIES2098_13470; acetyl-CoA carboxylase biotin carboxyl carrier protein: NIES2098_35480.
Step 2: Malonyl-CoA => Malonyl-[acyl-carrier protein]. Malonyl-CoA + Acyl-carrier protein <=> CoA + Malonyl-[acyl-carrier protein] (R01626, EC 2.3.1.39). Catalysed by [acyl-carrier-protein] S-malonyltransferase: NIES2098_62270.
Step 3: From the substrate of step 1: Acetyl-CoA => Acetyl-[acyl-carrier protein]. Reaction R01624. No gene is listed for this step.
Step 4: Acetyl-[acyl-carrier protein] + Malonyl-[acyl-carrier protein] => Acetoacetyl-[acp]. Reaction R04355 (NIES2098_27060, NIES2098_64200), as in step 1 of reaction sequence 1.
* Alternative to steps 3-4: Acetyl-CoA + Malonyl-[acyl-carrier protein] => Acetoacetyl-[acp]. Acetyl-CoA + Malonyl-[acyl-carrier protein] <=> Acetoacetyl-[acp] + CoA + CO2 (R10707, EC 2.3.1.180). Catalysed by 3-oxoacyl-[acyl-carrier-protein] synthase III: NIES2098_62260.

Further reactions:
* Hexadecanoic acid => Palmitoyl-CoA. ATP + Hexadecanoic acid + CoA <=> AMP + Palmitoyl-CoA + Diphosphate (R01280, EC 6.2.1.3). Catalysed by long-chain-fatty-acid---CoA ligase: NIES2098_52160.
* Acyl-[acyl-carrier protein] + Malonyl-[acyl-carrier protein] => 3-Oxoacyl-[acyl-carrier protein]. Acyl-[acyl-carrier protein] + Malonyl-[acyl-carrier protein] <=> 3-Oxoacyl-[acyl-carrier protein] + CO2 + Acyl-carrier protein (R02768, EC 2.3.1.179). Catalysed by 3-oxoacyl-[acyl-carrier-protein] synthase II: NIES2098_27060, NIES2098_64200.
* 3-Oxoacyl-[acyl-carrier protein] <=> (3R)-3-Hydroxyacyl-[acyl-carrier protein]. (3R)-3-Hydroxyacyl-[acyl-carrier protein] + NADP+ <=> 3-Oxoacyl-[acyl-carrier protein] + NADPH + H+ (R02767, EC 1.1.1.100). Catalysed by 3-oxoacyl-[acyl-carrier protein] reductase: NIES2098_32200, NIES2098_38010, fabG, NIES2098_02880.
* (3R)-3-Hydroxyacyl-[acyl-carrier protein] <=> trans-2,3-Dehydroacyl-[acyl-carrier protein]. (3R)-3-Hydroxyacyl-[acyl-carrier protein] <=> trans-2,3-Dehydroacyl-[acyl-carrier protein] + H2O (R10208, EC 4.2.1.59). Catalysed by 3-hydroxyacyl-[acyl-carrier-protein] dehydratase: fabZ.
* trans-2,3-Dehydroacyl-[acyl-carrier protein] <=> Acyl-[acyl-carrier protein]. Acyl-[acyl-carrier protein] + NAD+ <=> trans-2,3-Dehydroacyl-[acyl-carrier protein] + NADH + H+ (R01403, EC 1.3.1.9). Catalysed by enoyl-[acyl-carrier protein] reductase I: NIES2098_64050.
* trans-2,3-Dehydroacyl-[acyl-carrier protein] <=> Acyl-[acyl-carrier protein]. Acyl-[acyl-carrier protein] + NADP+ <=> trans-2,3-Dehydroacyl-[acyl-carrier protein] + NADPH + H+ (R01404, EC 1.3.1.10). Catalysed by enoyl-[acyl-carrier protein] reductase I: NIES2098_64050.
* Hexadecanoyl-[acp] + Malonyl-[acyl-carrier protein] => 3-Oxostearoyl-[acp]. Hexadecanoyl-[acp] + Malonyl-[acyl-carrier protein] <=> 3-Oxostearoyl-[acp] + Acyl-carrier protein + CO2 (R07762, EC 2.3.1.179). Catalysed by 3-oxoacyl-[acyl-carrier-protein] synthase II: NIES2098_27060, NIES2098_64200.
* 3-Oxostearoyl-[acp] <=> (3R)-3-Hydroxyoctadecanoyl-[acyl-carrier protein]. 3-Oxostearoyl-[acp] + NADPH + H+ <=> (3R)-3-Hydroxyoctadecanoyl-[acyl-carrier protein] + NADP+ (R07763, EC 1.1.1.100). Catalysed by 3-oxoacyl-[acyl-carrier protein] reductase: NIES2098_32200, NIES2098_38010, fabG, NIES2098_02880.
* (3R)-3-Hydroxyoctadecanoyl-[acyl-carrier protein] <=> (2E)-Octadecenoyl-[acp]. (3R)-3-Hydroxyoctadecanoyl-[acyl-carrier protein] <=> (2E)-Octadecenoyl-[acp] + H2O (R07764, EC 2.3.1.-, 4.2.1.-). Catalysed by 3-hydroxyacyl-[acyl-carrier-protein] dehydratase: fabZ.
* (2E)-Octadecenoyl-[acp] <=> Octadecanoyl-[acyl-carrier protein]. (2E)-Octadecenoyl-[acp] + NADH + H+ <=> Octadecanoyl-[acyl-carrier protein] + NAD+ (R07765, EC 1.3.1.9). Catalysed by enoyl-[acyl-carrier protein] reductase I: NIES2098_64050.
* Long-chain fatty acid => Long-chain acyl-CoA. ATP + Long-chain fatty acid + CoA <=> AMP + Diphosphate + Long-chain acyl-CoA (R00390, EC 6.2.1.3). Catalysed by long-chain-fatty-acid---CoA ligase: NIES2098_52160.

Other genes on the map:
* NIES2098_27070: acyl carrier protein [K02078]

This pathway is Fatty acid biosynthesis - Calothrix sp. NIES-2098.
KEGG pathway caln00061
Class: Metabolism > Lipid metabolism

Modules complete in this genome:
* beta-Oxidation, acyl-CoA synthesis (M00086)
* Fatty acid biosynthesis, initiation (M00082)
* Fatty acid biosynthesis, elongation (M00083)
